One subsystem of EMBL GEMs Hydrogenophaga taeniospiralis NBRC 102512, a genome-scale metabolic model of Hydrogenophaga taeniospiralis NBRC 102512: 26 reactions and 28 genes.
The model file names no subsystems; reactions are grouped by the subsystem or pathway that their identifiers have in BiGG, VMH, KEGG or MetaCyc, so a group may be only a fragment of its pathway.

reaction | equation | compartment | EC | gene rule | PMID
Phosphoribosylaminoimidazole carboxylase (mutase rxn) | 5-amino-1-(5-phospho-D-ribosyl)imidazole-4-carboxylate <-> 5-phosphoribosyl-5-carboxyaminoimidazole | cytosol | 5.4.99.18 | WP_068167797.1 | -
Aspartate carbamoyltransferase | L-Aspartate + Carbamoyl phosphate -> N-Carbamoyl-L-aspartate + H+ + Phosphate | cytosol | 2.1.3.2 | WP_068167259.1 | -
Dihydroorotase | (S)-Dihydroorotate + H2O <-> N-Carbamoyl-L-aspartate + H+ | cytosol | 3.5.2.3 | WP_068167258.1 or WP_068167366.1 | -
CTP synthase (glutamine) | ATP + L-Glutamine + H2O + UTP -> ADP + CTP + L-Glutamate + 2 H+ + Phosphate | cytosol | 6.3.4.2 | WP_068167192.1 | -
Dihydoorotic acid dehydrogenase (quinone8) | (S)-Dihydroorotate + Ubiquinone-8 -> Orotate + Ubiquinol-8 | cytosol | - | WP_068168374.1 or WP_068172048.1 | -
Orotate phosphoribosyltransferase | Orotidine 5'-phosphate + Diphosphate <-> Orotate + 5-Phospho-alpha-D-ribose 1-diphosphate | cytosol | 2.4.2.10 | WP_068169804.1 | -
Glutamine phosphoribosyldiphosphate amidotransferase | L-Glutamine + H2O + 5-Phospho-alpha-D-ribose 1-diphosphate -> L-Glutamate + Diphosphate + 5-Phospho-beta-D-ribosylamine | cytosol | 2.4.2.14 | WP_068173410.1 | -
Phosphoribosylglycinamide synthase | ATP + Glycine + 5-Phospho-beta-D-ribosylamine <-> ADP + N1-(5-Phospho-D-ribosyl)glycinamide + H+ + Phosphate | cytosol | 6.3.4.13 | WP_068169294.1 | -
Phosphoribosylglycinamide formyltransferase | 10-Formyltetrahydrofolate + N1-(5-Phospho-D-ribosyl)glycinamide <-> N2-Formyl-N1-(5-phospho-D-ribosyl)glycinamide + H+ + 5,6,7,8-Tetrahydrofolate | cytosol | 2.1.2.2 | WP_068174465.1 | -
Phosphoribosylformylglycinamidine synthase | ATP + N2-Formyl-N1-(5-phospho-D-ribosyl)glycinamide + L-Glutamine + H2O -> ADP + 2-(Formamido)-N1-(5-phospho-D-ribosyl)acetamidine + L-Glutamate + H+ + Phosphate | cytosol | 6.3.5.3 | WP_068169150.1 | -
Phosphoribosylaminoimidazole synthase | ATP + 2-(Formamido)-N1-(5-phospho-D-ribosyl)acetamidine -> ADP + 5-amino-1-(5-phospho-D-ribosyl)imidazole + 2 H+ + Phosphate | cytosol | 6.3.3.1 | WP_068174026.1 | -
Phosphoribosylaminoimidazole carboxylase | 5-amino-1-(5-phospho-D-ribosyl)imidazole + ATP + Bicarbonate -> 5-phosphoribosyl-5-carboxyaminoimidazole + ADP + H+ + Phosphate | cytosol | 6.3.4.18 | WP_068167795.1 | -
Phosphoribosylaminoimidazolecarboxamide formyltransferase | 10-Formyltetrahydrofolate + 5-Amino-1-(5-Phospho-D-ribosyl)imidazole-4-carboxamide <-> 5-Formamido-1-(5-phospho-D-ribosyl)imidazole-4-carboxamide + 5,6,7,8-Tetrahydrofolate | cytosol | 2.1.2.3 | WP_068167271.1 | -
IMP cyclohydrolase | H2O + IMP <-> 5-Formamido-1-(5-phospho-D-ribosyl)imidazole-4-carboxamide | cytosol | 3.5.4.10 | WP_068167271.1 | -
GAR transformylase-T | ATP + Formate + N1-(5-Phospho-D-ribosyl)glycinamide -> ADP + N2-Formyl-N1-(5-phospho-D-ribosyl)glycinamide + H+ + Phosphate | cytosol | 2.1.2.- | WP_068167469.1 | -
Dihydroorotic acid (menaquinone-8) | (S)-Dihydroorotate + Menaquinone 8 -> Menaquinol 8 + Orotate | cytosol | - | WP_068168374.1 or WP_068172048.1 | -
Dihydoorotic acid dehydrogenase  irreversible | (S)-Dihydroorotate + O2 -> Hydrogen peroxide + Orotate | cytosol | 1.3.99.11 | WP_068168374.1 | -
Orotidine-5'-phosphate decarboxylase | H+ + Orotidine 5'-phosphate -> CO2 + UMP | cytosol | 4.1.1.23 | WP_068168186.1 | -
Phosphoribosylaminoimidazolesuccinocarboxamide synthase | 5-amino-1-(5-phospho-D-ribosyl)imidazole-4-carboxylate + L-Aspartate + ATP -> (S)-2-[5-Amino-1-(5-phospho-D-ribosyl)imidazole-4-carboxamido]succinate + ADP + H+ + Phosphate | cytosol | 6.3.2.6 | WP_068167906.1 | -
Adenylosuccinate lyase | (S)-2-[5-Amino-1-(5-phospho-D-ribosyl)imidazole-4-carboxamido]succinate <-> 5-Amino-1-(5-Phospho-D-ribosyl)imidazole-4-carboxamide + Fumarate | cytosol | 4.3.2.2 | WP_068175773.1 | -
Adenylsuccinate lyase | N6-(1,2-Dicarboxyethyl)-AMP <-> AMP + Fumarate | cytosol | 4.3.2.2 | WP_068175773.1 | -
Adenylosuccinate synthase | L-Aspartate + GTP + IMP -> N6-(1,2-Dicarboxyethyl)-AMP + GDP + 2 H+ + Phosphate | cytosol | 6.3.4.4 | WP_068169616.1 | -
GMP reductase | GMP + 2 H+ + Nicotinamide adenine dinucleotide phosphate - reduced -> IMP + Nicotinamide adenine dinucleotide phosphate + Ammonium | cytosol | 1.7.1.7 | WP_068166775.1 | -
IMP dehydrogenase | H2O + IMP + Nicotinamide adenine dinucleotide -> H+ + Nicotinamide adenine dinucleotide - reduced + Xanthosine 5'-phosphate | cytosol | 1.1.1.205 | WP_068167015.1 or WP_068168985.1 or WP_068173052.1 or WP_084235804.1 | -
GMP synthase | ATP + Ammonium + Xanthosine 5'-phosphate -> AMP + GMP + 2 H+ + Diphosphate | cytosol | 6.3.5.2 | WP_068167371.1 | -
GMP synthase | ATP + L-Glutamine + H2O + Xanthosine 5'-phosphate -> AMP + L-Glutamate + GMP + 2 H+ + Diphosphate | cytosol | 6.3.5.2 | WP_068167371.1 or WP_068168993.1 or WP_068174314.1 | -

Subsystem: Purine and Pyrimidine Biosynthesis